# RNA processing > pre-mRNA splicing > U2-type-intron-specific major spliceosome > U1 small nuclear ribonucleoprotein particle (snRNP) > protein factor (U1A)

Organism: Amborella trichopoda
Source: MapMan bin assignment (PLAZA 5.0)

Genes assigned to this bin (1):
- ATR0796G191

Identifier: 16.2.1.1.2
Parent bin: RNA processing > pre-mRNA splicing > U2-type-intron-specific major spliceosome > U1 small nuclear ribonucleoprotein particle (snRNP)
